L-leucine degradation in Teladorsagia circumcincta

Class: Amino-acid degradation. Proteins placed by automatic annotation (unreviewed entries).

Sub-pathway: (S)-3-hydroxy-3-methylglutaryl-CoA from 3-isovaleryl-CoA
Step 2 of 3: methylcrotonoyl-CoA carboxylase (EC 6.4.1.4). Genes: TELCIR_21806 (A0A2G9TFQ5)
  3-methylbut-2-enoyl-CoA + hydrogencarbonate + ATP = 3-methyl-(2E)-glutaconyl-CoA + ADP + phosphate + H(+) [RHEA:13589]
